A KEGG organism pathway
Organism: Candidatus Xiphinematobacter sp. Idaho Grape (Prokaryotes > Bacteria > Verrucomicrobiota > Xiphinematobacter)
Projected from a reference pathway through KEGG orthologs, so not all of it need apply to this organism.

Reactions:
* dTDP-glucose => dTDP-4-oxo-6-deoxy-D-glucose. dTDP-glucose <=> dTDP-4-oxo-6-deoxy-D-glucose + H2O (R06513, EC 4.2.1.46). Catalysed by dTDP-glucose 4,6-dehydratase: AMD24_00127.
* D-Glucose 1-phosphate <=> D-Glucose 6-phosphate (R08639, EC 5.4.2.2). Catalysed by phosphoglucomutase: pgcA (AMD24_00394).
* 1D-myo-Inositol 3-phosphate => myo-Inositol. 1D-myo-Inositol 3-phosphate + H2O <=> myo-Inositol + Orthophosphate (R01187, EC 3.1.3.25). Catalysed by myo-inositol-1(or 4)-monophosphatase: suhB (AMD24_00561).
* D-Glucose => D-Glucose 6-phosphate. ATP + D-Glucose <=> ADP + D-Glucose 6-phosphate (R00299, EC 2.7.1.2). Catalysed by glucokinase: glk (AMD24_00678).

This pathway is Streptomycin biosynthesis - Candidatus Xiphinematobacter sp. Idaho Grape.
KEGG pathway xii00521
Class: Metabolism > Biosynthesis of other secondary metabolites

Streptomycin is an aminocyclitol-aminoglycoside antibiotic produced by Streptomyces griseus. Streptomycin consists of aminocyclitol (streptidine), 6-deoxyhexose (streptose), and N-methyl-L-glucosamine moieties, which are formed by independent biosynthetic pathways. All of the moieties are derived from D-glucose. The streptidine moiety is synthesized via myo-inositol, which is then oxidized at C-1 and transaminated to give scyllo-inosamine. After phosphorylation, the compound is transamidinated by arginine. The same procedure is repeated at the C-3 position. The streptose moiety is made from D-glucose via a dTDP-glucose pathway. The exact biosynthetic route for the N-methyl-L-glucosamine moiety is unknown, though the biosynthetic gene cluster have been proposed.
